Vesicle trafficking > post-Golgi trafficking > clathrin coated vesicle (CCV) machinery > AP-4 vacuole cargo adaptor complex > small subunit sigma (AP4S)
Ceratophyllum demersum, MapMan bin assignment (PLAZA 5.0)

Identifier: 22.3.1.5.4
Parent bin: Vesicle trafficking > post-Golgi trafficking > clathrin coated vesicle (CCV) machinery > AP-4 vacuole cargo adaptor complex

Genes assigned to this bin (2):
- CDE05G3423
- CDE05G2264
